# External stimuli response > toxic compounds

Organism: Miscanthus sinensis
Source: MapMan bin assignment (PLAZA 5.0)

External stimuli response > toxic compounds > heavy metal (15):
- Misin01G317200
- Misin02G283400
- Misin05G073500
- Misin06G011400
- Misin06G077500
- Misin10G200000
- Misin14G110500
- Misin15G144900
- Misin15G145000
- Misin16G006500
- Misin16G085900
- Misin17G021500
- Misin17G089800
- MisinT063500
- MisinT237500

External stimuli response > toxic compounds > arsenic (25):
MisinT013700, Misin19G260500, Misin11G029600, Misin03G058600, Misin06G015100, Misin01G393400, Misin18G268100, Misin01G393100, Misin01G393200, Misin02G511100, Misin19G260000, Misin02G386400, Misin18G268200, Misin07G044900, Misin19G260100, Misin06G015000, Misin02G280900, Misin01G292300, Misin12G034700, Misin02G386600, Misin16G118000, Misin08G047600, Misin07G003100, Misin01G393600, MisinT362300

Identifier: 26.7
Parent bin: External stimuli response
Child terms with annotated genes: External stimuli response > toxic compounds > heavy metal (15); External stimuli response > toxic compounds > arsenic (25)
